Organism: Citrus clementina

Inferred computationally, by protein orthology, from the curated rice pathway; names of forms and residue numbers follow that pathway's proteins.

Steps in order:

(1) L-Glu converts to NAcGlu
Inputs: L-Glu + Ac-CoA
Outputs: NAcGlu + CoA-SH
Compartment: plastid stroma
Catalysed by: LOC18036529, L-glutamate N-acetyltransferase activity, acting on acetyl-CoA as donor (EC 2.3.1.1)
Where:
  L-Glu = L-glutamate(1-)
  Ac-CoA = acetyl-CoA(4-)
  NAcGlu = N-acetyl-L-glutamic acid
  CoA-SH = coenzyme A(4-)
Leads to: step 2

(2) Conversion of NAcGlu to N-acetylglutamyl phosphate
Inputs: NAcGlu + ATP
Outputs: N-acetylglutamyl-phosphate + ADP
Compartment: plastid stroma
Catalysed by: LOC18056005, acetylglutamate kinase activity (EC 2.7.2.8)
Where:
  N-acetylglutamyl-phosphate = N-acetyl-L-gamma-glutamyl phosphate
Leads to: step 3

(3) Conversion of N-acetylglutamyl phosphate to N-acetyl-L-glutamate-5-semialdehyde
Inputs: N-acetylglutamyl-phosphate + NADPH
Outputs: N-acetyl-L-glutamate 5-semialdehyde + NADP+ + Pi
Compartment: plastid stroma
Catalysed by: LOC18034010, N-acetyl-gamma-glutamyl-phosphate reductase (NADP+) activity (EC 1.2.1.38)
Where:
  N-acetyl-L-glutamate 5-semialdehyde = 2-acetamido-5-oxopentanoic acid
Leads to: step 4

(4) Conversion of L-Glu to N-acetyl-L-ornithine
Inputs: L-Glu + N-acetyl-L-glutamate 5-semialdehyde
Outputs: N-acetyl-L-ornithine + 2OG
Compartment: plastid stroma
Catalysed by: LOC18031852, aspartate-semialdehyde dehydrogenase (NADP+) activity (EC 1.2.1.11)
Where:
  N-acetyl-L-ornithine = N(2)-acetyl-L-ornithine
  2OG = 2-oxoglutarate(2-)
Leads to: step 5
Leads on, in another pathway, to: Synthesis of L-Ornithine catalyzed by acetyltransferase

(5) Synthesis of L-Ornithine catalyzed by deacetylase
Inputs: N-acetyl-L-ornithine + H2O
Outputs: L-Orn + CH3COO-
Compartment: plastid stroma
Catalysed by: LOC18044798, acetylornithine deacetylase activity (EC 3.5.1.16)
Where:
  L-Orn = L-ornithinium(1+)
  CH3COO- = acetic acid

Members (5): LOC18031852, LOC18034010, LOC18036529, LOC18044798, LOC18056005

These steps make up the pathway: Ornithine biosynthesis
Plant Reactome R-CCL-1119539; GO: L-ornithine biosynthetic process (GO:0006592)

Parent pathway: Amino acid biosynthesis